Spata3
Organism: Mus musculus (translated from human by orthology)
Evidence: text mining, prediction, high-throughput screens or automatic expansion of pathway diagrams; not curated as such by hand
Identifier: Q9D9T6
Protein name: Spermatogenesis-associated protein 3

Text-mined or predicted regulation:
Transcription factors without a cited paper, each regulates transcription of Spata3: Cebpa, Ctcf, Egr1, Esr1, Ets1, Hnf4a, Tfap2c [PAZAR, DoRothEA confidence D]; Myc [ENCODE-proximal]